Purine metabolism - Mycetocola spongiae
KEGG pathway mspo00230
Organism: Mycetocola spongiae (Prokaryotes > Bacteria > Actinomycetota > Mycetocola)
The steps and any description are KEGG's general ones. This genome's genes are matched to them by orthology.
Class: Metabolism > Nucleotide metabolism

## De novo purine biosynthesis, PRPP + glutamine => IMP (module M00048, complete in this genome)
(1) 5-Phospho-alpha-D-ribose 1-diphosphate + L-Glutamine => 5-Phosphoribosylamine. 5-Phosphoribosylamine + Diphosphate + L-Glutamate <=> L-Glutamine + 5-Phospho-alpha-D-ribose 1-diphosphate + H2O (R01072, EC 2.4.2.14). Catalysed by amidophosphoribosyltransferase: purF (KXZ72_10790).
(2) 5-Phosphoribosylamine => 5'-Phosphoribosylglycinamide. ATP + 5-Phosphoribosylamine + Glycine <=> ADP + Orthophosphate + 5'-Phosphoribosylglycinamide (R04144, EC 6.3.4.13). Catalysed by phosphoribosylamine---glycine ligase: purD (KXZ72_10745).
(3) 5'-Phosphoribosylglycinamide => 5'-Phosphoribosyl-N-formylglycinamide. 10-Formyltetrahydrofolate + 5'-Phosphoribosylglycinamide <=> Tetrahydrofolate + 5'-Phosphoribosyl-N-formylglycinamide (R04325, EC 2.1.2.2). Catalysed by phosphoribosylglycinamide formyltransferase 1: purN (KXZ72_12055).
(4) 5'-Phosphoribosyl-N-formylglycinamide => 2-(Formamido)-N1-(5'-phosphoribosyl)acetamidine. ATP + 5'-Phosphoribosyl-N-formylglycinamide + L-Glutamine + H2O <=> ADP + Orthophosphate + 2-(Formamido)-N1-(5'-phosphoribosyl)acetamidine + L-Glutamate (R04463, EC 6.3.5.3). Catalysed by phosphoribosylformylglycinamidine synthase subunit PurS: purS (KXZ72_10695); phosphoribosylformylglycinamidine synthase subunit PurQ / glutaminase: purQ (KXZ72_10690); phosphoribosylformylglycinamidine synthase subunit PurL: purL (KXZ72_10675).
(5) 2-(Formamido)-N1-(5'-phosphoribosyl)acetamidine => Aminoimidazole ribotide. ATP + 2-(Formamido)-N1-(5'-phosphoribosyl)acetamidine <=> ADP + Orthophosphate + Aminoimidazole ribotide (R04208, EC 6.3.3.1). Catalysed by phosphoribosylformylglycinamidine cyclo-ligase: purM (KXZ72_10785).
(6) Aminoimidazole ribotide => 5-Carboxyamino-1-(5-phospho-D-ribosyl)imidazole. ATP + Aminoimidazole ribotide + HCO3- <=> ADP + Orthophosphate + 5-Carboxyamino-1-(5-phospho-D-ribosyl)imidazole (R07404, EC 6.3.4.18). Catalysed by 5-(carboxyamino)imidazole ribonucleotide synthase: KXZ72_06825.
(7) 5-Carboxyamino-1-(5-phospho-D-ribosyl)imidazole <=> 1-(5-Phospho-D-ribosyl)-5-amino-4-imidazolecarboxylate (R07405, EC 5.4.99.18). Catalysed by 5-(carboxyamino)imidazole ribonucleotide mutase: purE (KXZ72_06820).
(8) 1-(5-Phospho-D-ribosyl)-5-amino-4-imidazolecarboxylate <=> 1-(5'-Phosphoribosyl)-5-amino-4-(N-succinocarboxamide)-imidazole. ATP + 1-(5-Phospho-D-ribosyl)-5-amino-4-imidazolecarboxylate + L-Aspartate <=> ADP + Orthophosphate + 1-(5'-Phosphoribosyl)-5-amino-4-(N-succinocarboxamide)-imidazole (R04591, EC 6.3.2.6). Catalysed by phosphoribosylaminoimidazole-succinocarboxamide synthase: KXZ72_10715.
(9) 1-(5'-Phosphoribosyl)-5-amino-4-(N-succinocarboxamide)-imidazole <=> 1-(5'-Phosphoribosyl)-5-amino-4-imidazolecarboxamide. 1-(5'-Phosphoribosyl)-5-amino-4-(N-succinocarboxamide)-imidazole <=> Fumarate + 1-(5'-Phosphoribosyl)-5-amino-4-imidazolecarboxamide (R04559, EC 4.3.2.2). Catalysed by adenylosuccinate lyase: purB (KXZ72_09915).
(10) 1-(5'-Phosphoribosyl)-5-amino-4-imidazolecarboxamide => 1-(5'-Phosphoribosyl)-5-formamido-4-imidazolecarboxamide. 10-Formyltetrahydrofolate + 1-(5'-Phosphoribosyl)-5-amino-4-imidazolecarboxamide <=> Tetrahydrofolate + 1-(5'-Phosphoribosyl)-5-formamido-4-imidazolecarboxamide (R04560, EC 2.1.2.3). Catalysed by phosphoribosylaminoimidazolecarboxamide formyltransferase / IMP cyclohydrolase: purH (KXZ72_12060).
(11) 1-(5'-Phosphoribosyl)-5-formamido-4-imidazolecarboxamide <=> IMP. IMP + H2O <=> 1-(5'-Phosphoribosyl)-5-formamido-4-imidazolecarboxamide (R01127, EC 3.5.4.10). Catalysed by phosphoribosylaminoimidazolecarboxamide formyltransferase / IMP cyclohydrolase: purH.

## Guanine ribonucleotide biosynthesis, IMP => GDP,GTP (module M00050, complete in this genome)
(1) IMP => Xanthosine 5'-phosphate. IMP + NAD+ + H2O <=> Xanthosine 5'-phosphate + NADH + H+ (R01130, EC 1.1.1.205). Catalysed by IMP dehydrogenase: guaB (KXZ72_11750), KXZ72_11800.
(2) Xanthosine 5'-phosphate => GMP. ATP + Xanthosine 5'-phosphate + Ammonia <=> AMP + Diphosphate + GMP (R01230, EC 6.3.5.2). Catalysed by GMP synthase (glutamine-hydrolysing): guaA (KXZ72_11870). Alternatively: ATP + Xanthosine 5'-phosphate + L-Glutamine + H2O <=> AMP + Diphosphate + GMP + L-Glutamate (R01231, EC 6.3.5.2). Catalysed by GMP synthase (glutamine-hydrolysing): guaA.
(3) GMP <=> GDP. ATP + GMP <=> ADP + GDP (R00332, EC 2.7.4.8). Catalysed by guanylate kinase: gmk (KXZ72_02595).
(4) GDP <=> GTP. ATP + GDP <=> ADP + GTP (R00330, EC 2.7.4.6). Catalysed by nucleoside-diphosphate kinase: ndk (KXZ72_01170).

## Adenine ribonucleotide biosynthesis, IMP => ADP,ATP (module M00049, complete in this genome)
(1) IMP => N6-(1,2-Dicarboxyethyl)-AMP. GTP + IMP + L-Aspartate <=> GDP + Orthophosphate + N6-(1,2-Dicarboxyethyl)-AMP (R01135, EC 6.3.4.4). Catalysed by adenylosuccinate synthase: KXZ72_10555.
(2) N6-(1,2-Dicarboxyethyl)-AMP => AMP. N6-(1,2-Dicarboxyethyl)-AMP <=> Fumarate + AMP (R01083, EC 4.3.2.2). Catalysed by adenylosuccinate lyase: purB.
(3) AMP <=> ADP. ATP + AMP <=> 2 ADP (R00127, EC 2.7.4.3). Catalysed by adenylate kinase: KXZ72_11560.
(4) ADP <=> ATP. ATP + NDP <=> ADP + Nucleoside triphosphate (R00331, EC 2.7.4.6). Catalysed by nucleoside-diphosphate kinase: ndk.

## Deoxyribonucleotide biosynthesis, ADP/GDP/CDP/UDP => dATP/dGTP/dCTP/dUTP (module M00053, complete in this genome)
(1) ADP => dADP. dADP + Thioredoxin disulfide + H2O <=> Thioredoxin + ADP (R02017, EC 1.17.4.1). Catalysed by ribonucleoside-diphosphate reductase alpha chain: nrdE (KXZ72_13310); ribonucleoside-diphosphate reductase beta chain: nrdF (KXZ72_13315).
(2) dADP <=> dATP. ATP + dADP <=> ADP + dATP (R01137, EC 2.7.4.6). Catalysed by nucleoside-diphosphate kinase: ndk.
(3) New starting compound: GDP => dGDP. dGDP + Thioredoxin disulfide + H2O <=> GDP + Thioredoxin (R02019, EC 1.17.4.1). Catalysed by ribonucleoside-diphosphate reductase alpha chain: nrdE; ribonucleoside-diphosphate reductase beta chain: nrdF.
(4) dGDP <=> dGTP. ATP + dGDP <=> ADP + dGTP (R01857, EC 2.7.4.6). Catalysed by nucleoside-diphosphate kinase: ndk.
(5) New starting compound: CDP => dCDP. dCDP + Thioredoxin disulfide + H2O <=> Thioredoxin + CDP (R02024, EC 1.17.4.1). Catalysed by ribonucleoside-diphosphate reductase alpha chain: nrdE; ribonucleoside-diphosphate reductase beta chain: nrdF.
(6) dCDP => dCTP. ATP + dCDP <=> ADP + dCTP (R02326, EC 2.7.4.6). Catalysed by nucleoside-diphosphate kinase: ndk.
(7) New starting compound: UDP => dUDP. dUDP + Thioredoxin disulfide + H2O <=> Thioredoxin + UDP (R02018, EC 1.17.4.1). Catalysed by ribonucleoside-diphosphate reductase alpha chain: nrdE; ribonucleoside-diphosphate reductase beta chain: nrdF.
(8) dUDP => dUTP. ATP + dUDP <=> ADP + dUTP (R02331, EC 2.7.4.6). Catalysed by nucleoside-diphosphate kinase: ndk.

## Adenine ribonucleotide degradation, AMP => Urate (module M00958, partly present)
(1) AMP => IMP. Reaction R00181. No gene is listed for this step.
(2) IMP => Inosine. IMP + H2O <=> Inosine + Orthophosphate (R01126, EC 3.1.3.5). Catalysed by 5'-nucleotidase: KXZ72_10360.
(3) From the substrate of step 1: AMP => Adenosine. AMP + H2O <=> Adenosine + Orthophosphate (R00183, EC 3.1.3.5). Catalysed by 5'-nucleotidase: KXZ72_10360.
(4) Adenosine => Inosine. Adenosine + H2O <=> Inosine + Ammonia (R01560, EC 3.5.4.4). Catalysed by adenosine deaminase: KXZ72_07045.
(5) Inosine <=> Hypoxanthine. Inosine + Orthophosphate <=> Hypoxanthine + alpha-D-Ribose 1-phosphate (R01863, EC 2.4.2.1). Catalysed by purine-nucleoside phosphorylase: KXZ72_06895.
(6) Hypoxanthine => Xanthine. Reaction R01768 or R01769. No gene is listed for this step.
(7) Xanthine => Urate. Reaction R02103 or R02107. No gene is listed for this step.

## Guanine ribonucleotide degradation, GMP => Urate (module M00959, partly present)
(1) GMP => Guanosine. GMP + H2O <=> Guanosine + Orthophosphate (R01227, EC 3.1.3.5). Catalysed by 5'-nucleotidase: KXZ72_10360.
(2) Guanosine <=> Guanine. Guanosine + Orthophosphate <=> Guanine + alpha-D-Ribose 1-phosphate (R02147, EC 2.4.2.1). Catalysed by purine-nucleoside phosphorylase: KXZ72_06895.
(3) Guanine => Xanthine. Reaction R01676. No gene is listed for this step.
(4) Xanthine => Urate. Reaction R02103 or R02107. No gene is listed for this step.

## Further reactions
  D-Ribose 5-phosphate => 5-Phospho-alpha-D-ribose 1-diphosphate. ATP + D-Ribose 5-phosphate <=> AMP + 5-Phospho-alpha-D-ribose 1-diphosphate (R01049, EC 2.7.6.1). Catalysed by ribose-phosphate pyrophosphokinase: KXZ72_13490.
  1-(5'-Phosphoribosyl)-5-amino-4-imidazolecarboxamide <=> 5-Amino-4-imidazolecarboxyamide. 1-(5'-Phosphoribosyl)-5-amino-4-imidazolecarboxamide + Diphosphate <=> 5-Amino-4-imidazolecarboxyamide + 5-Phospho-alpha-D-ribose 1-diphosphate (R04378, EC 2.4.2.7). Catalysed by adenine phosphoribosyltransferase: KXZ72_05180.
  Adenine => Hypoxanthine. Adenine + H2O <=> Hypoxanthine + Ammonia (R01244, EC 3.5.4.2). Catalysed by adenine deaminase: add (KXZ72_06795), KXZ72_09795.
  Hypoxanthine => IMP. IMP + Diphosphate <=> Hypoxanthine + 5-Phospho-alpha-D-ribose 1-diphosphate (R01132, EC 2.4.2.8). Catalysed by hypoxanthine phosphoribosyltransferase: hpt (KXZ72_11085).
  Adenine <=> Deoxyadenosine. Deoxyadenosine + Orthophosphate <=> Adenine + 2-Deoxy-D-ribose 1-phosphate (R02557, EC 2.4.2.1). Catalysed by purine-nucleoside phosphorylase: KXZ72_06895.
  dAMP <=> dADP. ATP + dAMP <=> ADP + dADP (R01547, EC 2.7.4.3). Catalysed by adenylate kinase: KXZ72_11560.
  dAMP <=> Deoxyadenosine. dAMP + H2O <=> Deoxyadenosine + Orthophosphate (R02088, EC 3.1.3.5). Catalysed by 5'-nucleotidase: KXZ72_10360.
  Deoxyadenosine => Deoxyinosine. Deoxyadenosine + H2O <=> Deoxyinosine + Ammonia (R02556, EC 3.5.4.4). Catalysed by adenosine deaminase: KXZ72_07045.
  Deoxyinosine <=> Hypoxanthine. Deoxyinosine + Orthophosphate <=> Hypoxanthine + 2-Deoxy-D-ribose 1-phosphate (R02748, EC 2.4.2.1). Catalysed by purine-nucleoside phosphorylase: KXZ72_06895.
  AMP <=> Adenine. AMP + Diphosphate <=> Adenine + 5-Phospho-alpha-D-ribose 1-diphosphate (R00190, EC 2.4.2.7). Catalysed by adenine phosphoribosyltransferase: KXZ72_05180.
  Inosine => Hypoxanthine. Inosine + H2O <=> Hypoxanthine + D-Ribose (R01770, EC 3.2.2.2). Catalysed by inosine/uridine nucleosidase: KXZ72_14180.
  Adenosine <=> Adenine. Adenosine + Orthophosphate <=> Adenine + alpha-D-Ribose 1-phosphate (R01561, EC 2.4.2.1). Catalysed by purine-nucleoside phosphorylase: KXZ72_06895.
  Xanthine => Xanthosine 5'-phosphate. Xanthosine 5'-phosphate + Diphosphate <=> Xanthine + 5-Phospho-alpha-D-ribose 1-diphosphate (R02142, EC 2.4.2.8). Catalysed by hypoxanthine phosphoribosyltransferase: hpt.
  Xanthosine 5'-phosphate => Xanthosine. Xanthosine 5'-phosphate + H2O <=> Xanthosine + Orthophosphate (R02719, EC 3.1.3.5). Catalysed by 5'-nucleotidase: KXZ72_10360.
  Xanthosine <=> Xanthine. Xanthosine + Orthophosphate <=> Xanthine + alpha-D-Ribose 1-phosphate (R02297, EC 2.4.2.1). Catalysed by purine-nucleoside phosphorylase: KXZ72_06895.
  ADP => P1,P4-Bis(5'-adenosyl)tetraphosphate. ADP + ATP <=> Orthophosphate + P1,P4-Bis(5'-adenosyl)tetraphosphate (R00126, EC 2.7.7.53). Catalysed by ATP adenylyltransferase: KXZ72_02400.
  Guanine => GMP. GMP + Diphosphate <=> Guanine + 5-Phospho-alpha-D-ribose 1-diphosphate (R01229, EC 2.4.2.8). Catalysed by hypoxanthine phosphoribosyltransferase: hpt.
  dGTP => dGMP. dGTP + H2O <=> dGMP + Diphosphate (R01855, EC 3.6.1.-). Catalysed by XTP/dITP diphosphohydrolase: rdgB (KXZ72_14345).
  dGMP <=> Deoxyguanosine. dGMP + H2O <=> Deoxyguanosine + Orthophosphate (R01968, EC 3.1.3.5). Catalysed by 5'-nucleotidase: KXZ72_10360.
  dGMP <=> dGDP. ATP + dGMP <=> ADP + dGDP (R02090, EC 2.7.4.8). Catalysed by guanylate kinase: gmk.
  N6-Succino-2-amino-2'-deoxyadenylate => dZMP. N6-Succino-2-amino-2'-deoxyadenylate <=> dZMP + Fumarate (R12851, EC 4.3.2.2). Catalysed by adenylosuccinate lyase: purB.
  dZMP => dZDP. dZMP + ATP <=> dZDP + ADP (R12852, EC 2.7.4.8). Catalysed by guanylate kinase: gmk.
  dZDP => dZTP. dZDP + ATP <=> dZTP + ADP (R12853, EC 2.7.4.6). Catalysed by nucleoside-diphosphate kinase: ndk.
  Deoxyguanosine <=> Guanine. Deoxyguanosine + Orthophosphate <=> Guanine + 2-Deoxy-D-ribose 1-phosphate (R01969, EC 2.4.2.1). Catalysed by purine-nucleoside phosphorylase: KXZ72_06895.
  dGTP => Deoxyguanosine. dGTP + H2O <=> Deoxyguanosine + Triphosphate (R01856, EC 3.1.5.1). Catalysed by dGTPase: KXZ72_01745, dgt (KXZ72_08340).
  GTP => Guanosine 3'-diphosphate 5'-triphosphate. ATP + GTP <=> AMP + Guanosine 3'-diphosphate 5'-triphosphate (R00429, EC 2.7.6.5). Catalysed by GTP diphosphokinase / guanosine-3',5'-bis(diphosphate) 3'-diphosphatase: KXZ72_02455; GTP pyrophosphokinase: KXZ72_11615.
  Guanosine 3'-diphosphate 5'-triphosphate <=> Guanosine 3',5'-bis(diphosphate). Guanosine 3'-diphosphate 5'-triphosphate + H2O <=> Guanosine 3',5'-bis(diphosphate) + Orthophosphate (R03409, EC 3.6.1.11, 3.6.1.40). Catalysed by exopolyphosphatase / guanosine-5'-triphosphate,3'-diphosphate pyrophosphatase: KXZ72_04030.
  Guanosine 3',5'-bis(diphosphate) <=> GDP. Guanosine 3',5'-bis(diphosphate) + H2O <=> GDP + Diphosphate (R00336, EC 3.1.7.2). Catalysed by GTP diphosphokinase / guanosine-3',5'-bis(diphosphate) 3'-diphosphatase: KXZ72_02455.
  IDP <=> ITP. ATP + IDP <=> ADP + ITP (R00722, EC 2.7.4.6). Catalysed by nucleoside-diphosphate kinase: ndk.
  ITP => IMP. ITP + H2O <=> IMP + Diphosphate (R00720, EC 3.6.1.66). Catalysed by XTP/dITP diphosphohydrolase: rdgB.
  ADP-ribose => D-Ribose 5-phosphate. ADP-ribose + H2O <=> AMP + D-Ribose 5-phosphate (R01054, EC 3.6.1.13, 3.6.1.-). Catalysed by ADP-ribose diphosphatase: KXZ72_05465.
  alpha-D-Ribose 1-phosphate <=> D-Ribose 5-phosphate (R01057, EC 5.4.2.2). Catalysed by phosphoglucomutase: pgm (KXZ72_08975).
  XTP => Xanthosine 5'-phosphate. XTP + H2O <=> Xanthosine 5'-phosphate + Diphosphate (R02720, EC 3.6.1.66). Catalysed by XTP/dITP diphosphohydrolase: rdgB.
  dIDP <=> dITP. ATP + dIDP <=> ADP + dITP (R03530, EC 2.7.4.6). Catalysed by nucleoside-diphosphate kinase: ndk.
  dITP => 2'-Deoxyinosine 5'-phosphate. dITP + H2O <=> 2'-Deoxyinosine 5'-phosphate + Diphosphate (R03531, EC 3.6.1.66). Catalysed by XTP/dITP diphosphohydrolase: rdgB.
  Adenylyl sulfate => P1,P4-Bis(5'-adenosyl)tetraphosphate. Adenylyl sulfate + ATP <=> Sulfate + P1,P4-Bis(5'-adenosyl)tetraphosphate (R01618, EC 2.7.7.53). Catalysed by ATP adenylyltransferase: KXZ72_02400.

## Compounds on the reference map, across all species
ATP; ADP; CO2; Ammonia; AMP; GDP; Glycine; DNA; GTP; RNA; Glyoxylate; 3'-Phosphoadenylyl sulfate; Adenosine 3',5'-bisphosphate; Sulfate; L-Glutamine; ITP; Urea; IDP; D-Ribose 5-phosphate; 5-Phospho-alpha-D-ribose 1-diphosphate; IMP; dATP; GMP; Adenine; Carbamoyl phosphate; dADP; Oxalate; Adenosine; Adenylyl sulfate; Guanine; Hypoxanthine; dGTP; HCO3-; Inosine; ADP-ribose; Deoxyguanosine; dAMP; dGDP; dGMP; Urate; Xanthine; Guanosine; Allantoate; Deoxyadenosine; 3',5'-Cyclic AMP; (S)-Ureidoglycolate; alpha-D-Ribose 1-phosphate; Xanthosine 5'-phosphate; XTP; Oxalureate; 3',5'-Cyclic GMP; Guanosine 3',5'-bis(diphosphate); P1,P4-Bis(5'-adenosyl)tetraphosphate; P1,P4-Bis(5'-guanosyl) tetraphosphate; dIDP; dITP; 3'-AMP; Oxamate; Xanthosine; (S)-Ureidoglycine; (R)(-)-Allantoin; (S)-Allantoin; 2',3'-Cyclic AMP; N-Formiminoglycine; 5-Phosphoribosylamine; Aminoimidazole ribotide; Adenosine tetraphosphate; Inosine 5'-tetraphosphate; N6-(1,2-Dicarboxyethyl)-AMP; 5'-Phosphoribosylglycinamide; 5-Amino-4-imidazolecarboxyamide; 5'-Phosphoribosyl-N-formylglycinamide; P1,P4-Bis(5'-xanthosyl) tetraphosphate; Guanosine 3'-diphosphate 5'-triphosphate; 2-(Formamido)-N1-(5'-phosphoribosyl)acetamidine; 1-(5'-Phosphoribosyl)-5-amino-4-imidazolecarboxamide; 1-(5'-Phosphoribosyl)-5-formamido-4-imidazolecarboxamide; 1-(5-Phospho-D-ribosyl)-5-amino-4-imidazolecarboxylate; 1-(5'-Phosphoribosyl)-5-amino-4-(N-succinocarboxamide)-imidazole; 5-Aminoimidazole; Deoxyinosine; Urate-3-ribonucleoside; 5-Ureido-4-imidazole carboxylate; 5-Amino-4-imidazole carboxylate; Acetyl adenylate; Guanosine 3'-phosphate; 2',3'-Cyclic GMP; Imidazolone; 2'-Deoxyinosine 5'-phosphate; P1,P3-Bis(5'-adenosyl) triphosphate; 5'-Benzoylphosphoadenosine; 5'-Butyrylphosphoinosine; 5-Hydroxyisourate; 5-Hydroxy-2-oxo-4-ureido-2,5-dihydro-1H-imidazole-5-carboxylate; 5-Carboxyamino-1-(5-phospho-D-ribosyl)imidazole; N6-Succino-2-amino-2'-deoxyadenylate; dZMP; dZDP; dZTP; 8-Hydroxyadenine; 2,8-Dihydroxyadenine

## Modules complete in this genome
  De novo purine biosynthesis, PRPP + glutamine => IMP (M00048)
  Adenine ribonucleotide biosynthesis, IMP => ADP,ATP (M00049)
  Guanine ribonucleotide biosynthesis, IMP => GDP,GTP (M00050)
  Deoxyribonucleotide biosynthesis, ADP/GDP/CDP/UDP => dATP/dGTP/dCTP/dUTP (M00053)
  PRPP biosynthesis, ribose-5P => PRPP (M00005)

## Related pathways
  Pentose phosphate pathway; Arginine biosynthesis; Alanine, aspartate and glutamate metabolism; Glycine, serine and threonine metabolism; Histidine metabolism; Glyoxylate and dicarboxylate metabolism; Thiamine metabolism; Riboflavin metabolism; Folate biosynthesis
